MapMan bin: Photosynthesis > calvin cycle > ribulose-1,5-bisphosphat carboxylase/oxygenase (RuBisCo) activity > RuBisCo heterodimer > small subunit
Species: Beta vulgaris
Database: MapMan bin assignment (PLAZA 5.0)
Identifier: 1.2.1.1.2
Parent bin: Photosynthesis > calvin cycle > ribulose-1,5-bisphosphat carboxylase/oxygenase (RuBisCo) activity > RuBisCo heterodimer

Genes assigned to this bin (4):
EL10As19g24198 EL10Ac2g04576 EL10Ac2g04573 EL10Ac2g04574
